Protein lipoylation via endogenous pathway in Paenibacillus pasadenensis

Class: Protein modification. Proteins placed by automatic annotation (unreviewed entries).

Sub-pathway: protein N(6)-(lipoyl)lysine from octanoyl-[acyl-carrier-protein]
Step 1 of 2: lipoyl(octanoyl) transferase (EC 2.3.1.181). Genes: lipB (B8V81_4004, A0A2N5N5I9)
  octanoyl-[ACP] + L-lysyl-[protein] = N(6)-octanoyl-L-lysyl-[protein] + holo-[ACP] + H(+) [RHEA:17665]
